Organism: Triticum aestivum
Source: PlantRegMap (part 2 of 2)

Genes with the motif in their promoter, continued:
Traes_3DL_16CFC20F9 Traes_3DL_198AFBF3F Traes_3DL_1EF551F7F Traes_3DL_25C7F05AF Traes_3DL_3291BCDFB Traes_3DL_365F92C64 Traes_3DL_46648C68A Traes_3DL_4B8AB34A9 Traes_3DL_7EC68A472 Traes_3DL_85AC242CB Traes_3DL_9B46EAC82 Traes_3DL_B659B660F Traes_3DL_B979E7F33 Traes_3DL_C00E5FDA9 Traes_3DL_D98A1BBBC Traes_3DL_DBC49241D Traes_3DL_F4BE49DD2 Traes_3DL_FEF2EE874 Traes_3DS_031A77688 Traes_3DS_1E1F5A22E Traes_3DS_30E329D72 Traes_3DS_362F3AA60 Traes_3DS_767DC2DEB Traes_3DS_83BDA25F1 Traes_3DS_88514D123
Traes_3DS_A6E106745 Traes_3DS_BCA550EEE Traes_3DS_F7EB295C9 Traes_3DS_FE77D6C8C Traes_4AL_011B0645D Traes_4AL_058C42568 Traes_4AL_08BFFB6F7 Traes_4AL_1C6E2A6BF Traes_4AL_1CC83F0F7 Traes_4AL_2126BB3BD Traes_4AL_27FCF3D8A Traes_4AL_2852A5F72 Traes_4AL_286F71214 Traes_4AL_2CBF8EFBF Traes_4AL_2E4552E00 Traes_4AL_30684624B Traes_4AL_35EEF70E4 Traes_4AL_3C35261D2 Traes_4AL_3C52413EA Traes_4AL_3C75B9FA4 Traes_4AL_42B8CC574 Traes_4AL_45413B08D Traes_4AL_573E93FCC Traes_4AL_5DF356F5A Traes_4AL_6AA04B6E7
Traes_4AL_6AC76F7EE Traes_4AL_6EB40692B Traes_4AL_7314A1861 Traes_4AL_838610882 Traes_4AL_862B77F1D Traes_4AL_87C7DAF64 Traes_4AL_8952EE772 Traes_4AL_89D08AD10 Traes_4AL_8A535E6C9 Traes_4AL_8AB32B94F Traes_4AL_91F5B5ECE Traes_4AL_97D90E34C Traes_4AL_99FE3F457 Traes_4AL_9CCB092A0 Traes_4AL_AB634A9AC Traes_4AL_AFF15F2E5 Traes_4AL_B730CAA47 Traes_4AL_BAB6D28F8 Traes_4AL_BF13412D4 Traes_4AL_BFD24A892 Traes_4AL_C2267850C Traes_4AL_C43A8327A Traes_4AL_C55D89913 Traes_4AL_CDEA91142 Traes_4AL_CF6130092
Traes_4AL_D00AB8CFA Traes_4AL_D24CF5F70 Traes_4AL_D49BB2C53 Traes_4AL_D6B61EC76 Traes_4AL_EBB1AE5C6 Traes_4AL_F4DF89084 Traes_4AL_F93A8A1B0 Traes_4AL_FB1AA1388 Traes_4AL_FF224CCF6 Traes_4AL_FF44990BE Traes_4AS_0A784420F Traes_4AS_18B1C3691 Traes_4AS_21D23671D Traes_4AS_2558D388E Traes_4AS_2FF2E3CAF Traes_4AS_406D63648 Traes_4AS_4C8DE9079 Traes_4AS_508327B36 Traes_4AS_51C01DC16 Traes_4AS_5335AE1B0 Traes_4AS_55E5DA69A Traes_4AS_5A0162DFE Traes_4AS_5C12E744E Traes_4AS_5C36E4DE1 Traes_4AS_636DF8B4C
Traes_4AS_677C1A17A Traes_4AS_7258345F9 Traes_4AS_7FB4CF5D7 Traes_4AS_8407C90D81 Traes_4AS_8610A0310 Traes_4AS_89D08AD10 Traes_4AS_9450AD3F4 Traes_4AS_94D7A563D Traes_4AS_B1A3B4662 Traes_4AS_B523232F0 Traes_4AS_D5F8B2031 Traes_4AS_D6E6B310D Traes_4AS_DFF6F3779 Traes_4AS_EEFF04358 Traes_4AS_FA7FADC1A Traes_4BL_00029A6DB Traes_4BL_19FA6DCAD Traes_4BL_1B824E6A2 Traes_4BL_2847E4F04 Traes_4BL_2C839830E Traes_4BL_2CD045152 Traes_4BL_31B72C99A Traes_4BL_3F96B7240 Traes_4BL_42753F0C1 Traes_4BL_4628B00BD
Traes_4BL_5406CAE71 Traes_4BL_57623F302 Traes_4BL_5FE79F4B2 Traes_4BL_6AD875D11 Traes_4BL_71E848DCE Traes_4BL_760143D11 Traes_4BL_8F005532B Traes_4BL_9EB528634 Traes_4BL_ABC469DEE Traes_4BL_C69674163 Traes_4BL_E45D5B44C Traes_4BL_F274839DA Traes_4BL_F38A8C245 Traes_4BL_F435C85BF Traes_4BS_088611AA4 Traes_4BS_1978E4612 Traes_4BS_1DACC49DE Traes_4BS_23B0029CF Traes_4BS_345A10250 Traes_4BS_37B9D0AE8 Traes_4BS_47D724CC1 Traes_4BS_4B1025766 Traes_4BS_586BB4FEC Traes_4BS_6D9FC4E57 Traes_4BS_73877C61B
Traes_4BS_7ADAB9E95 Traes_4BS_7E022A3E8 Traes_4BS_98CE54365 Traes_4BS_C06E93A05 Traes_4BS_C0973D1DA Traes_4BS_D33A94422 Traes_4BS_E7CF77360 Traes_4BS_ECDA94252 Traes_4DL_08575C185 Traes_4DL_0E631805A Traes_4DL_102136B1E Traes_4DL_122193BA9 Traes_4DL_134D8F5E9 Traes_4DL_26C60E33B Traes_4DL_2B0A44F87 Traes_4DL_2F3B21C03 Traes_4DL_349F4D4EB Traes_4DL_36D5EAC55 Traes_4DL_3AA003C9F Traes_4DL_40692B277 Traes_4DL_40A02DCA5 Traes_4DL_40CD55641 Traes_4DL_441AD0ABA Traes_4DL_47188B430 Traes_4DL_50DA216DF
Traes_4DL_51578EF17 Traes_4DL_51AF3F4D8 Traes_4DL_54A769EAC Traes_4DL_5A5A5E793 Traes_4DL_67AFD232E Traes_4DL_6A4397229 Traes_4DL_6DD08D98B Traes_4DL_72B8E723B Traes_4DL_879C8557D Traes_4DL_8A7ED374C Traes_4DL_8AA84000C Traes_4DL_8C572B927 Traes_4DL_92929B323 Traes_4DL_93ED29C3E Traes_4DL_963210352 Traes_4DL_99168B17C Traes_4DL_B505BF73B Traes_4DL_B57A76D40 Traes_4DL_B98059CA2 Traes_4DL_BAFFF6E71 Traes_4DL_C081F2F9C Traes_4DL_DA6473F12 Traes_4DL_DBA01668C Traes_4DL_DC1C9D80E Traes_4DL_DCE7BBB1C
Traes_4DL_E94B5B339 Traes_4DL_EE2E1CF13 Traes_4DL_F4D7728EC Traes_4DS_030590E8C Traes_4DS_08BF9A0BF Traes_4DS_0A0A9BE5B Traes_4DS_0A0EE806A Traes_4DS_28744A912 Traes_4DS_29B7D0F80 Traes_4DS_350E04A75 Traes_4DS_433A1A466 Traes_4DS_4CF7C00FE Traes_4DS_61042797C Traes_4DS_73E62EF87 Traes_4DS_7A128315E Traes_4DS_8DA279F0E Traes_4DS_956E7A26B Traes_4DS_993693839 Traes_4DS_99508C00B Traes_4DS_9C01B536B Traes_4DS_AFC1FE8ED Traes_4DS_B0F4403F4 Traes_4DS_BD48EEAD8 Traes_4DS_BD5E598C4 Traes_4DS_D92BBDDB7
Traes_4DS_DA83A5E27 Traes_4DS_DD16B718A Traes_4DS_DE0D4FCF6 Traes_4DS_F24FED64E Traes_4DS_F7ED3C19B Traes_5AL_03EDCE239 Traes_5AL_17EB43C9E Traes_5AL_2255117B3 Traes_5AL_230E9CFDD Traes_5AL_339349752 Traes_5AL_427F7CFF5 Traes_5AL_5127CEB66 Traes_5AL_5D0A3275B Traes_5AL_64078AF40 Traes_5AL_820518D2D Traes_5AL_8BBDE9DEC Traes_5AL_9775A72F6 Traes_5AL_A197DB08D Traes_5AL_B403DDC76 Traes_5AL_C7DCA92BF Traes_5AL_CDD4A02E7 Traes_5AL_CFA8EDF16 Traes_5AL_D03E7F2F7 Traes_5AL_D1C3A12C1 Traes_5AL_EDF2DD187
Traes_5AL_F0BF04D3E Traes_5AS_092DF7A4F Traes_5AS_1A09DA82F Traes_5AS_4A1933639 Traes_5AS_50A2496B9 Traes_5AS_7947878B2 Traes_5AS_E5FD82E36 Traes_5AS_E917CDEE6 Traes_5AS_EFBDFB910 Traes_5AS_F20289CB5 Traes_5AS_F882F5C3A Traes_5AS_FC3C5CA46 Traes_5BL_04768821D Traes_5BL_05AC7CEC0 Traes_5BL_12DDAD398 Traes_5BL_151ECE618 Traes_5BL_19FF81B34 Traes_5BL_209E434C5 Traes_5BL_2131D2B17 Traes_5BL_239C3C584 Traes_5BL_2697B857A Traes_5BL_2D61BA03D Traes_5BL_31D472AEA Traes_5BL_37FF169AA Traes_5BL_3AC8B8F76
Traes_5BL_44AF2D5F3 Traes_5BL_4B280E015 Traes_5BL_4DFC096CB Traes_5BL_5135C4ABA Traes_5BL_52E065039 Traes_5BL_54287EF3D Traes_5BL_54287EF3D1 Traes_5BL_58CAE6F7B Traes_5BL_5D0539D02 Traes_5BL_5D4B8010C Traes_5BL_5D8E3A685 Traes_5BL_5FEF74B20 Traes_5BL_61EE0F7A7 Traes_5BL_6547D2C32 Traes_5BL_6DAC11BA3 Traes_5BL_6E029E99B Traes_5BL_6E4024365 Traes_5BL_6E4AE0146 Traes_5BL_74A88BD25 Traes_5BL_754C82B90 Traes_5BL_79C61420F Traes_5BL_7C54A425E Traes_5BL_7CFC2A483 Traes_5BL_7E69810D5 Traes_5BL_82016FF57
Traes_5BL_8740ABFAA Traes_5BL_88E594FCF Traes_5BL_8A636E129 Traes_5BL_8D93CA915 Traes_5BL_8FCE589E6 Traes_5BL_90757F0CC Traes_5BL_914F9D378 Traes_5BL_917DF323B Traes_5BL_9373ABC8F Traes_5BL_9BC943E5F Traes_5BL_9CC98DD38 Traes_5BL_9E36E17121 Traes_5BL_A2B3C697A Traes_5BL_A364C6896 Traes_5BL_A6854B422 Traes_5BL_AD734CCEF Traes_5BL_AEAB140B2 Traes_5BL_AFDA80E42 Traes_5BL_B1B876BCF Traes_5BL_B31442422 Traes_5BL_B773267F4 Traes_5BL_BE27D9956 Traes_5BL_BFD961CFA Traes_5BL_C0FFD3B02 Traes_5BL_CE34DE2D7
Traes_5BL_D3C640E3E Traes_5BL_D49191D4B Traes_5BL_D61056EE4 Traes_5BL_D749C6829 Traes_5BL_DAF733D4D Traes_5BL_DE8427D23 Traes_5BL_E78FA39F2 Traes_5BL_E92009521 Traes_5BL_F0C37D1AE1 Traes_5BL_F1596361A Traes_5BL_FEA4A3A6E Traes_5BS_0004BE231 Traes_5BS_160C44A80 Traes_5BS_181BFD74E Traes_5BS_23ED32DC9 Traes_5BS_2C00B0492 Traes_5BS_516ED77FA Traes_5BS_53A70822C Traes_5BS_5453D6DBD Traes_5BS_585ED2003 Traes_5BS_5DA6D7379 Traes_5BS_5F964C9F1 Traes_5BS_7C0EA9D4A Traes_5BS_8560EC011 Traes_5BS_904E61885
Traes_5BS_9384D46B3 Traes_5BS_965D5D9A4 Traes_5BS_98C73F5CA Traes_5BS_ACADC6031 Traes_5BS_B590A9E51 Traes_5BS_B691C6114 Traes_5BS_BD97A829F Traes_5BS_CA56C0501 Traes_5BS_E63B64042 Traes_5BS_F5683D9E0 Traes_5BS_FF44610EF1 Traes_5DL_03E3F9C28 Traes_5DL_05396BE58 Traes_5DL_0E8610152 Traes_5DL_15CC51E3F Traes_5DL_16E4E263A Traes_5DL_20FF8C565 Traes_5DL_21FAEB45B Traes_5DL_298BDEE72 Traes_5DL_2DA727820 Traes_5DL_343F3EE59 Traes_5DL_36D55F65F Traes_5DL_391DF2590 Traes_5DL_3BB6646C6 Traes_5DL_432CC0CB0
Traes_5DL_5ED581647 Traes_5DL_67A38E9B7 Traes_5DL_6CBF61AA4 Traes_5DL_6D41BEAD8 Traes_5DL_7B9FFCCD6 Traes_5DL_7E789B13F Traes_5DL_84C49FB59 Traes_5DL_94D8272E1 Traes_5DL_9F136D315 Traes_5DL_A9969D596 Traes_5DL_B63272D9E1 Traes_5DL_B86FBE9D0 Traes_5DL_BD1C8E19E Traes_5DL_C57A4C04A Traes_5DL_D2B6DDD83 Traes_5DL_D897DFC04 Traes_5DL_DD9491112 Traes_5DL_DDFA4F1BF Traes_5DL_DFE47E78E Traes_5DL_E4E401B4C Traes_5DL_EDACEB448 Traes_5DL_EF92177BC Traes_5DL_F6C0F4E7B Traes_5DL_F8704A24F Traes_5DS_009991B35
Traes_5DS_09D7A479D Traes_5DS_0E372318D Traes_5DS_1C59A87C0 Traes_5DS_208E36880 Traes_5DS_32A6162BC Traes_5DS_369D74E05 Traes_5DS_36DBBAD1C Traes_5DS_392CA35C8 Traes_5DS_4032E5CFF Traes_5DS_46EC21C17 Traes_5DS_4D49B4F9A Traes_5DS_4F402D74F Traes_5DS_51E88399A Traes_5DS_5C96A0023 Traes_5DS_5DE09428D Traes_5DS_7722ED6BA Traes_5DS_7FAA14A05 Traes_5DS_871545FA1 Traes_5DS_9FC97D15C Traes_5DS_A586F7675 Traes_5DS_AAFC44739 Traes_5DS_AF9683914 Traes_5DS_BB388ED7C Traes_5DS_CB97018C5 Traes_5DS_D0C011692
Traes_5DS_D8E0A42C7 Traes_5DS_D90F8549E Traes_5DS_DEAAAEFB7 Traes_5DS_EC1DE283F Traes_5DS_ECC51503F Traes_5DS_EE2428362 Traes_5DS_FB851A705 Traes_6AL_05B2D9EA7 Traes_6AL_141339B48 Traes_6AL_27614BB52 Traes_6AL_2B4A305CD Traes_6AL_2BF4EAD96 Traes_6AL_45AADCA03 Traes_6AL_55A2DB2C6 Traes_6AL_5DAE19334 Traes_6AL_6AA673AB6 Traes_6AL_6E8059B81 Traes_6AL_76DE377C6 Traes_6AL_7CC26D00C Traes_6AL_7CC26D00C1 Traes_6AL_8B1EA1513 Traes_6AL_8C94AE87C Traes_6AL_8E665D0BD Traes_6AL_9540BE70A Traes_6AL_9B9309796
Traes_6AL_9E96652AC Traes_6AL_B13BFCFF8 Traes_6AL_BACF84672 Traes_6AL_C4B4248AD Traes_6AL_CD95299CC Traes_6AL_DDE511CE5 Traes_6AL_E43079FB9 Traes_6AL_EE3AE43A51 Traes_6AL_F3BA0E1D6 Traes_6AS_07C7F2F42 Traes_6AS_0A4ECA583 Traes_6AS_13B35201B Traes_6AS_18F0EEEE5 Traes_6AS_1DAD86BDD Traes_6AS_274553918 Traes_6AS_27F061A1C Traes_6AS_36EAEADDD Traes_6AS_57E2B2AA2 Traes_6AS_606F61E8B Traes_6AS_72CF3F5891 Traes_6AS_7C8C8548B Traes_6AS_88A3E07C5 Traes_6AS_8A865BB1E Traes_6AS_8B34965E8 Traes_6AS_8C0D1110B
Traes_6AS_8DDE1D849 Traes_6AS_97A83A8F3 Traes_6AS_998C62B56 Traes_6AS_9A0F4784C Traes_6AS_A144A66D1 Traes_6AS_ADCD6AB01 Traes_6AS_BB50B129B Traes_6AS_BC0BD9D84 Traes_6AS_C0CDA6A86 Traes_6AS_D2C4B6408 Traes_6AS_D7528CBFE Traes_6AS_F8B0BC10E Traes_6AS_FB1898854 Traes_6AS_FDAB8AF16 Traes_6BL_005314A5D Traes_6BL_1B1EC5B33 Traes_6BL_2B62D1458 Traes_6BL_3F8DB6043 Traes_6BL_40771391A Traes_6BL_492EA40C0 Traes_6BL_5D5666E46 Traes_6BL_708F113B2 Traes_6BL_71ABF50AC Traes_6BL_76B8C9382 Traes_6BL_877E703F1
Traes_6BL_8E36C796D Traes_6BL_92A65F04F Traes_6BL_96B1E804F Traes_6BL_9762E8C64 Traes_6BL_ADE1875EF Traes_6BL_AE1972933 Traes_6BL_CB9510517 Traes_6BL_EF428EFF2 Traes_6BS_11D740D89 Traes_6BS_1E1FB96D8 Traes_6BS_31F59A24D Traes_6BS_4698671B3 Traes_6BS_4B40F6372 Traes_6BS_4B763762E Traes_6BS_4CA215D31 Traes_6BS_5EFD2BB72 Traes_6BS_6B3D7315B Traes_6BS_714439F7F Traes_6BS_728C36699 Traes_6BS_736D95F6C1 Traes_6BS_AA4762A4C Traes_6BS_AFEDB5738 Traes_6BS_C372A822F Traes_6BS_DB126BFE5 Traes_6BS_F0D0B2F85
Traes_6DL_0CB0CD181 Traes_6DL_1682C925C Traes_6DL_1C1F5DBA0 Traes_6DL_20A343A96 Traes_6DL_2807D89841 Traes_6DL_31E70BF0E Traes_6DL_35440CF53 Traes_6DL_38474B3B9 Traes_6DL_38B41C198 Traes_6DL_612905110 Traes_6DL_672121617 Traes_6DL_67CB4B24E Traes_6DL_73BC6316F Traes_6DL_8F09F62F7 Traes_6DL_9853FE3E5 Traes_6DL_A014E9069 Traes_6DL_AB13E363A Traes_6DL_B8E1DF3CF Traes_6DL_BB23C8EDB Traes_6DL_BEDFBC80F Traes_6DL_C318F67AD Traes_6DL_C44F19089 Traes_6DL_D3EA19F4E Traes_6DL_D582C5427 Traes_6DL_E9420D99F
Traes_6DL_F3E955586 Traes_6DL_F92A8E35F Traes_6DL_FC95036E1 Traes_6DL_FF2824756 Traes_6DS_124B0C794 Traes_6DS_173E4335E Traes_6DS_17C21940C Traes_6DS_188C0F26E Traes_6DS_1CEB2385D Traes_6DS_2D5421B49 Traes_6DS_3134AA158 Traes_6DS_36CB0C5AA Traes_6DS_4CE89EE07 Traes_6DS_4DEE3C648 Traes_6DS_593E364A7 Traes_6DS_6115C576B Traes_6DS_7976C9BB0 Traes_6DS_9A2599CC3 Traes_6DS_B5AEC0206 Traes_6DS_BF41092F1 Traes_6DS_C04E71D8F Traes_6DS_C39051FF6 Traes_6DS_D2658E3DE Traes_6DS_D696B4DD8 Traes_6DS_DC698DBA3
Traes_6DS_DFD77F306 Traes_6DS_E6CCD9F0C Traes_6DS_EC682031E Traes_6DS_F0FC6A475 Traes_6DS_FCB8EF008 Traes_7AL_18E841DD1 Traes_7AL_21D5B8A6D Traes_7AL_28E45C82A Traes_7AL_29CA73682 Traes_7AL_2D7B8D85A Traes_7AL_2D8B863A7 Traes_7AL_33B58D8DB Traes_7AL_35E9A3E91 Traes_7AL_37A04DC59 Traes_7AL_4636AD6B7 Traes_7AL_4842B84BF Traes_7AL_4CC84C31E Traes_7AL_5262BD5AE Traes_7AL_8481A6FD7 Traes_7AL_9F3DA9A7D Traes_7AL_A614AAB71 Traes_7AL_AB20B80E5 Traes_7AL_B04A9065D Traes_7AL_B12FF7354 Traes_7AL_D7DF5B535
Traes_7AL_D9709F629 Traes_7AL_F0109DF7C Traes_7AL_F046FDB9E Traes_7AS_07A5CF8FF Traes_7AS_07B4F6D56 Traes_7AS_0C70395CB Traes_7AS_164E878E5 Traes_7AS_26F5EF091 Traes_7AS_274B1B16C Traes_7AS_357FE98BE Traes_7AS_4386E1623 Traes_7AS_442779CF1 Traes_7AS_563892127 Traes_7AS_5A696D90A Traes_7AS_6A3252157 Traes_7AS_7DB94A25D Traes_7AS_87F396D76 Traes_7AS_9E64AEFF8 Traes_7AS_A0F81D4C9 Traes_7AS_A21A0DB5B Traes_7AS_A94491411 Traes_7AS_AC15BD745 Traes_7AS_AE277A1F3 Traes_7AS_AE277A1F31 Traes_7AS_BD1F4F597
Traes_7AS_C71DF6DE5 Traes_7AS_DD30B30B3 Traes_7AS_DE77943CF Traes_7AS_E00EAE0C9 Traes_7AS_E00EAE0C91 Traes_7AS_E00EAE0C92 Traes_7AS_F0A544E3E Traes_7AS_FA853C6A2 Traes_7BL_1B73F54E0 Traes_7BL_20078E949 Traes_7BL_316B6BB42 Traes_7BL_6FDC2A68D Traes_7BL_833EB518D Traes_7BL_91E996D71 Traes_7BL_930A901F7 Traes_7BL_994115D1B Traes_7BL_B56D80EF4 Traes_7BL_B7AB71D0E Traes_7BL_CF7FDD9D8 Traes_7BL_D0AF3A86B Traes_7BL_FFADC3D0B Traes_7BS_074195003 Traes_7BS_144359B22 Traes_7BS_380B16F8A Traes_7BS_3C649CF2D
Traes_7BS_5A43527F91 Traes_7BS_5FED8CD061 Traes_7BS_848CF1AC0 Traes_7BS_984D5C4A3 Traes_7BS_9927262C2 Traes_7BS_A67EFDB5C Traes_7BS_B3760E6E5 Traes_7BS_DEA0D9A48 Traes_7BS_E71B1A305 Traes_7BS_EBDC84534 Traes_7BS_ECFCF6B77 Traes_7BS_F3B39F1B8 Traes_7DL_0E0E05BB9 Traes_7DL_11F82DB67 Traes_7DL_1FC95654F Traes_7DL_24AA71860 Traes_7DL_3C20ACB7A Traes_7DL_40EED1612 Traes_7DL_4CE2DE5EB Traes_7DL_552C7437F Traes_7DL_5CA7F86A2 Traes_7DL_5CCA2031A Traes_7DL_6511AD958 Traes_7DL_71ED1C153 Traes_7DL_8048EE960
Traes_7DL_85A6FC0F2 Traes_7DL_88C5DE3C4 Traes_7DL_8CF7CD3B2 Traes_7DL_8F88F4AD6 Traes_7DL_97626F39E Traes_7DL_B2DEFE444 Traes_7DL_B611EFE95 Traes_7DL_B739806641 Traes_7DL_BD2ECF073 Traes_7DL_D810BBA8B Traes_7DL_E9231DFA4 Traes_7DL_EC9DA9A4E Traes_7DS_01C7E3106 Traes_7DS_0B74D3494 Traes_7DS_12FFF729B Traes_7DS_1A7250D05 Traes_7DS_1F1413971 Traes_7DS_2A45679F9 Traes_7DS_359D0C1FB Traes_7DS_3E8479C28 Traes_7DS_4509F00BD Traes_7DS_4759ECAEF Traes_7DS_535C999731 Traes_7DS_5C5951784 Traes_7DS_619769289
Traes_7DS_7E6A8A75F Traes_7DS_82476C972 Traes_7DS_869CEA4EA Traes_7DS_86E0BBC6D Traes_7DS_8908B158C Traes_7DS_8AFA43440 Traes_7DS_9964AFE16 Traes_7DS_9DA62882E Traes_7DS_B010D4D1E Traes_7DS_C0290B141 Traes_7DS_C3156CCF6 Traes_7DS_C370D6DF8 Traes_7DS_D417E8FEF Traes_7DS_DA68E00EB Traes_7DS_E2E326A44 Traes_7DS_E331C4F4F Traes_7DS_EA45440AC Traes_7DS_F7A4607C5

Regulon: Traes_7DL_68B814464 targets
